Organism: Olleya Bg11-27, genome GCF_002831645.1 (Bacteroidota); 3 of 4 orthologous groups of one pathway present.

- CsgA, Curli fimbriae curlin subunit, CsgA/CsgB family (COG6058): CW732_RS17515 (WP_101020052.1, 482 aa)
- CsgE, Type VIII secretion (curli biogenesis) periplasmic component CsgE (COG6060): CW732_RS17505 (WP_157814194.1, 381 aa)
- CsgF, Type VIII secretion (curli biogenesis) assembly factor CsgF (COG6061): CW732_RS17500 (WP_101020049.1, 132 aa)
Not found in this genome: CsgC (COG6059)

Pathway or system: Type VIII secretion system.
